Protein neddylation in Verticillium dahliae VdLs.17

Class: Protein modification. Proteins placed by automatic annotation (unreviewed entries).

Other members. Genes: VDAG_00392 (G2WS59), VDAG_04243 (G2X1R9)
